Vitamin digestion and absorption - Zalophus californianus (California sea lion)
KEGG pathway zca04977
Organism: Zalophus californianus (California sea lion) (Eukaryotes > Animals > Mammals > Carnivora)
Genes are placed on KEGG's reference pathway by orthology. The organism may not use every step.
Class: Organismal Systems > Digestive system

[Interactions and regulation (reference wiring, genes placed by orthology)]
  CUBN binds AMN.
  Cyanocobalamin/Methylcobalamin/Cobamide coenzyme binds the complex of CBLIF + CUBN.
  CBLIF binds Cyanocobalamin/Methylcobalamin/Cobamide coenzyme.
  CBLIF dissociates from Cyanocobalamin/Methylcobalamin/Cobamide coenzyme.
  Cyanocobalamin/Methylcobalamin/Cobamide coenzyme binds MMACHC.
  TCN2 binds Cyanocobalamin/Methylcobalamin/Cobamide coenzyme.
  Retinol binds RBP2.

[Genes]
  LRAT (113924803): lecithin retinol acyltransferase [K00678; EC 2.3.1.135]
  BTD (113915824): biotinidase isoform X1 [K01435; EC 3.5.1.12]
  ABCC1 (113932216): multidrug resistance-associated protein 1 isoform X1 [K05665; EC 7.6.2.3]
  ABCD4 (113910184): lysosomal cobalamin transporter ABCD4 isoform X1 [K05678; EC 7.6.2.8]
  APOA1 (113915030): apolipoprotein A-I [K08757]
  APOA4 (113914552): apolipoprotein A-IV [K08760]
  AWAT2 (113931496): acyl-CoA wax alcohol acyltransferase 2 [K11156; EC 2.3.1.75, 2.3.1.76]
  SCARB1 (113912297): scavenger receptor class B member 1 isoform X1 [K13885]
  PNLIP (113923362): pancreatic triacylglycerol lipase isoform X1 [K14073; EC 3.1.1.3]
  SLC5A6 (113938733): solute carrier family 5 (sodium-dependent multivitamin transporter), member 6 [K14386]
  APOB (113937492): apolipoprotein B-100 isoform X1 [K14462]
  FOLH1B (113913704): putative N-acetylated-alpha-linked acidic dipeptidase [K14592; EC 3.4.17.21]
  SLC19A1 (113916506): solute carrier family 19 (folate transporter), member 1 [K14609]
  113911992: solute carrier family 23 (nucleobase transporter), member 1 [K14611]
  SLC23A1 (113928941): solute carrier family 23 (nucleobase transporter), member 1 [K14611]
  SLC46A1 (113939403): MFS transporter, PCFT/HCP family, solute carrier family 46 (folate transporter), member 1 [K14613]
  CBLIF (113913934): gastric intrinsic factor [K14615]
  CUBN (113923046): cubilin [K14616]
  LMBRD1 (113927101): LMBR1 domain-containing protein 1 [K14617]
  MMACHC (113914085): cyanocobalamin reductase / alkylcobalamin dealkylase isoform X1 [K14618; EC 1.16.1.6, 2.5.1.151]
  TCN2 (113913289): transcobalamin-2 [K14619]
  SLC52A3 (113937088): riboflavin transporter 2 [K14620]
  PLB1 (113938158): phospholipase B1, membrane-associated isoform X1 [K14621; EC 3.1.1.4, 3.1.1.5]
  RBP2 (113918795): retinol binding protein 2 [K14622]
  AMN (113908806): protein amnionless [K18259]
